NAD(+) biosynthesis in Flavimaricola marinus

Class: Cofactor biosynthesis. Proteins placed by automatic annotation (unreviewed entries).

Sub-pathway: nicotinate D-ribonucleotide from nicotinate
Step 1 of 1: nicotinate phosphoribosyltransferase (EC 6.3.4.21). Genes: pncB (LOM8899_01164, A0A238LBT2)
  5-phospho-alpha-D-ribose 1-diphosphate + nicotinate + ATP + H2O = nicotinate beta-D-ribonucleotide + ADP + phosphate + diphosphate [RHEA:36163]

Sub-pathway: deamido-NAD(+) from nicotinate D-ribonucleotide
Step 1 of 1: nicotinate-nucleotide adenylyltransferase (EC 2.7.7.18). Genes: nadD (LOM8899_00019, A0A238L8A7)
  nicotinate beta-D-ribonucleotide + ATP + H(+) = deamido-NAD(+) + diphosphate [RHEA:22860]

Sub-pathway: NAD(+) from deamido-NAD(+) (L-Gln route)
Step 1 of 1: NAD(+) synthase (glutamine-hydrolyzing) (EC 6.3.5.1). Genes: nadE (LOM8899_02963, A0A238LHD3)
  deamido-NAD(+) + L-glutamine + ATP + H2O = L-glutamate + AMP + diphosphate + NAD(+) + H(+) [RHEA:24384]

Sub-pathway: quinolinate from L-kynurenine
Step 2 of 3: kynureninase (EC 3.7.1.3). Genes: kynU_1 (LOM8899_04193, A0A238LJZ9), kynU_2 (LOM8899_04272, A0A238LK59)
  L-kynurenine + H2O = anthranilate + L-alanine + H(+) [RHEA:16813]
  3-hydroxy-L-kynurenine + H2O = 3-hydroxyanthranilate + L-alanine + H(+) [RHEA:25143]
